Sphingolipid metabolism in Vanilla planifolia

Class: Lipid metabolism. Proteins placed by automatic annotation (unreviewed entries).

Member: serine C-palmitoyltransferase (EC 2.3.1.50). Genes: HPP92_001930 (A0A835RSI5)
  L-serine + hexadecanoyl-CoA + H(+) = 3-oxosphinganine + CO2 + CoA [RHEA:14761]
Other members. Genes: HPP92_001552 (A0A835RYD7)
